Glycogen biosynthesis in Agrococcus pavilionensis RW1

Class: Glycan biosynthesis. Proteins placed by automatic annotation (unreviewed entries).

Member: glucose-1-phosphate adenylyltransferase (EC 2.7.7.27). Genes: glgC (L332_13650, U1LSG3)
  alpha-D-glucose 1-phosphate + ATP + H(+) = ADP-alpha-D-glucose + diphosphate [RHEA:12120]
Member: maltokinase (EC 2.7.1.175). Genes: L332_11660 (U1LSK9)
  D-maltose + ATP = alpha-maltose 1-phosphate + ADP + H(+) [RHEA:31915]
Other members. Genes: glgB (L332_03060, U1MRY3)
